4 hydroxyphenylacetate catabolism in Arthrobacter alpinus R3 8
Subsystem of EMBL GEMs Arthrobacter alpinus R3 8, a genome-scale metabolic model of Arthrobacter alpinus R3 8. It holds 7 reactions and 8 genes.
The model file names no subsystems; reactions are grouped by the subsystem or pathway that their identifiers have in BiGG, VMH, KEGG or MetaCyc, so a group may be only a fragment of its pathway.

1. 4 hydroxyphenylacetate 3 monooxygenase FADH2 (4HOXPACMOF), EC 1.14.14.9
   FADH2 + O2 + 4-Hydroxyphenylacetate => FAD + H2O + 3-4-Dihydroxyphenylacetate  (cytosol)
   Genes: WP_062009527.1

2. 3 4 dihydroxyphenylacetate 2 3 dioxygenase (DHPDO), EC 1.13.11.15
   O2 + 3-4-Dihydroxyphenylacetate => H+ + 2-Hydroxy-5-carboxymethylmuconate-Semialdehyde  (cytosol)

3. 4 carboxy 2 hydroxymuconate 6 semialdehyde dehydrogenase (CMCMSAD), EC 1.2.1.60
   H2O + NAD+ + 2-Hydroxy-5-carboxymethylmuconate-Semialdehyde => 2 H+ + NADH + 5-Carboxymethyl-2-hydroxymuconate  (cytosol)
   Genes: WP_062005681.1 or WP_062008799.1

4. 4 hydroxyphenylacetate 3 monooxygenase nadh (HPA3MO), EC 1.14.14.9
   H+ + NADH + O2 + 4-Hydroxyphenylacetate => H2O + NAD+ + 3-4-Dihydroxyphenylacetate  (cytosol)
   Genes: WP_062007159.1 or WP_062009527.1

5. 5 carboxy 2 oxohept 3 enedioate decarboxylation (OPTCCL)
   H+ + 5-Carboxy-2-oxohept-3-enedioate => CO2 + 2-Hydroxyhepta-2-4-dienedioate  (cytosol)
   Genes: WP_062007288.1 or WP_062009099.1

6. 2hh24dd hydratase (2HH24DDH)
   H2O + 2-Hydroxyhepta-2-4-dienedioate => 4-Hydroxy-2-ketopimelate  (cytosol)
   Genes: WP_062008795.1

7. 4h2kpi Lyase (4H2KPILY), EC 4.1.2.52
   4-Hydroxy-2-ketopimelate => Pyruvate + Succinic semialdehyde  (cytosol)
   Genes: WP_062009999.1